Organism: Salvia bowleyana
Source: MapMan bin assignment (PLAZA 5.0)

Genes assigned to this bin (1):
- SalBow3G2941

MapMan bin: Chromatin organisation > nucleosome remodeling > SWI/SNF chromatin remodeling complexes > core modules > ATPase component SYD/BRM/MINU
Identifier: 12.4.1.1.1
Parent bin: Chromatin organisation > nucleosome remodeling > SWI/SNF chromatin remodeling complexes > core modules
